serine racemization

Organism: Amaranthus hypochondriacus
Source: AhypochondriacusCyc enzyme list, placed on PMN pathways by enzyme name (computationally predicted pathway/genome database)

Reactions in order:
1. L-serine <=> D-serine (EC 5.1.1.10, 5.1.1.18; 5.1.1.18-RXN)
   enzyme: serine racemase, encoded by AH018638

Genes (1): AH018638

Identifier: PWY-8140
Pathway class: Other Amino Acid Biosynthesis
Evidence in the reference record: experimental
